Glycine, serine, alanine, and threonine metabolism in Prevotella albensis DSM 11370
Subsystem of AGORA2 Prevotella albensis DSM 11370, a genome-scale metabolic model of Prevotella albensis DSM 11370, version 2.01. It holds 11 reactions and 12 genes.
Reactions are grouped by the subsystem they have in other AGORA2 strains.

- L-aspartate + ATP => 4-Phospho-L-aspartate + ADP in the cytoplasm. aspartate kinase, irreversible, encoded by g.207235.CDS.1489 or g.207235.CDS.1344 or g.207235.CDS.1886.
- L-Aspartate 4-semialdehyde + NADP+ + phosphate <=> 4-Phospho-L-aspartate + H+ + NADPH in the cytoplasm. aspartate-semialdehyde dehydrogenase (EC 1.2.1.11), encoded by g.207235.CDS.1243 or g.207235.CDS.1243.
- L-homoserine + NAD+ <=> L-Aspartate 4-semialdehyde + H+ + NADH in the cytoplasm. homoserine dehydrogenase (NADH) (EC 1.1.1.3), encoded by g.207235.CDS.1344 or g.207235.CDS.1344.
- L-homoserine + NADP+ <=> L-Aspartate 4-semialdehyde + H+ + NADPH in the cytoplasm. homoserine dehydrogenase (NADPH) (EC 1.1.1.3), encoded by g.207235.CDS.1344 or g.207235.CDS.1344.
- 3-Phospho-D-glycerate + NAD+ <=> 3-phosphonatooxypyruvate(3-) + H+ + NADH in the cytoplasm. 3-Phospho-D-glycerateNAD+ 2-oxidoreductase (EC 1.1.1.95), encoded by g.207235.CDS.1204 or g.207235.CDS.1920.
- 3-phosphonatooxypyruvate(3-) + L-glutamate => 2-Oxoglutarate + O-Phospho-L-serine in the cytoplasm. Phosphoserine Transaminase (EC 2.6.1.52), encoded by g.207235.CDS.1840.
- H2O + O-Phospho-L-serine => phosphate + L-serine in the cytoplasm. Phosphoserine Phosphatase (L-Serine) (EC 3.1.3.3), encoded by g.207235.CDS.512 or g.207235.CDS.1259.
- L-serine + 5,6,7,8-Tetrahydrofolate <=> Glycine + H2O + 5,10-Methylenetetrahydrofolate in the cytoplasm. Glycine Hydroxymethyltransferase, Reversible (EC 2.1.2.1), encoded by g.207235.CDS.433.
- H2O + O-phosphonato-L-homoserine(2-) => phosphate + L-threonine in the cytoplasm. Threonine Synthase (EC 4.2.3.1), encoded by g.207235.CDS.962.
- L-threonine => Acetaldehyde + Glycine in the cytoplasm. Threonine aldolase, encoded by g.207235.CDS.2089.
- L-threonine => 2-Oxobutanoate + Ammonium in the cytoplasm. L-Threonine Deaminase (EC 4.3.1.19), no gene assigned.